Organism: Ictidomys tridecemlineatus
Source: Rat Genome Database Pathway Ontology annotations
Evidence codes: ISO sequence orthology

Genes annotated directly (1):
- Mbd4 (methyl-CpG binding domain 4, DNA glycosylase): ISO PMID:24004570

Pathway: altered DNA modification pathway
A DNA modification pathway that deviates from what its normal course should be. Mutations in the writer, reader or eraser categories of DNA modification have been implicated in several developmental abnormalities and human malignancies.
Identifier: PW:0001410
Parent terms: is a DNA modification pathway; is a altered chromatin modification pathway
